Path2Models BMID000000141763: Folate biosynthesis
Organism: Leishmania major strain Friedlin
12 reactions and 12 genes.
The model assigns no subsystems; reactions are grouped by the KEGG pathway of their KEGG reaction, so a group may be only a fragment of its pathway. Arrows are two-way because the pipeline did not curate directions.

1. dihydrofolate:NADP+ oxidoreductase, EC 1.5.1.3
   H(+) + NADPH + folate <-> dihydrofolate(2-) + NADP(+)  (intracellular)
   Genes: DHFR-TS

2. 5,6,7,8-tetrahydrofolate:NAD+ oxidoreductase, EC 1.5.1.3
   H(+) + NADH(2-) + dihydrofolate(2-) <-> (6S)-5,6,7,8-tetrahydrofolate + NAD(+)  (intracellular)
   Genes: DHFR-TS

3. dihydrofolate:NAD+ oxidoreductase, EC 1.5.1.3
   H(+) + NADH(2-) + folate <-> dihydrofolate(2-) + NAD(+)  (intracellular)
   Genes: DHFR-TS

4. 5,6,7,8-tetrahydrofolate:NADP+ oxidoreductase, EC 1.5.1.3
   H(+) + dihydrofolate(2-) + NADPH <-> NADP(+) + (6S)-5,6,7,8-tetrahydrofolate  (intracellular)
   Genes: DHFR-TS or MetaCyc_G3IU_5148_MONOMER or MetaCyc_G3IU_7860_MONOMER

5. 5,6,7,8-tetrahydrofolate:NADP+ oxidoreductase, EC 1.5.1.3
   2 H(+) + 2 NADPH + folate <-> 2 NADP(+) + (6S)-5,6,7,8-tetrahydrofolate  (intracellular)
   Genes: DHFR-TS

6. 5,6,7,8-tetrahydrobiopterin:NADP+ oxidoreductase, EC 1.14.16.1, 1.5.1.3, 1.5.1.34
   5,6,7,8-tetrahydrobiopterin + NADP(+) <-> H(+) + D-erythro-7,8-dihydrobiopterin + NADPH  (intracellular)
   Genes: QDPR-1 or QDPR-2 or QDPR-3 or QDPR-4 or QDPR-5 or QDPR-6 or QDPR-7

7. 5,6,7,8-tetrahydrobiopterin:NAD+ oxidoreductase, EC 1.5.1.34
   5,6,7,8-tetrahydrobiopterin + NAD(+) <-> H(+) + NADH(2-) + D-erythro-7,8-dihydrobiopterin  (intracellular)
   Genes: QDPR-1 or QDPR-2 or QDPR-3 or QDPR-4 or QDPR-5 or QDPR-6 or QDPR-7

8. 5,6,7,8-tetrahydrofolate:NAD+ oxidoreductase, EC 1.5.1.3
   2 H(+) + 2 NADH(2-) + folate <-> (6S)-5,6,7,8-tetrahydrofolate + 2 NAD(+)  (intracellular)
   Genes: DHFR-TS

9. Tetrahydrofolate:L-glutamate gamma-ligase (ADP-forming), EC 6.3.2.17
   ATP + (6S)-5,6,7,8-tetrahydrofolate + L-glutamate <-> a tetrahydrofolate-glutamate + ADP + phosphate  (intracellular)
   Genes: FPGS

10. 7,8-dihydropteroate:L-glutamate ligase (ADP-forming), EC 6.3.2.12, 6.3.2.17
   H(+) + dihydrofolate(2-) + ADP + phosphate <-> ATP + L-glutamate + 7,8-dihydropteroate  (intracellular)
   Genes: FPGS

11. Tetrahydrofolyl-[Glu](n):L-glutamate gamma-ligase (ADP-forming), EC 6.3.2.17
   Tetrahydrofolyl-[Glu](n) + ATP + L-glutamate <-> Tetrahydrofolyl-[Glu](n) + ADP + phosphate  (intracellular)
   Genes: FPGS

12. 2-Amino-4-hydroxy-6-(erythro-1,2,3-trihydroxypropyl) dihydropteridine triphosphate phosphohydrolase (alkaline optimum), EC 3.1.3.1
   3 H2O + 7,8-dihydroneopterin 3'-triphosphate(4-) <-> 2 H(+) + 3 phosphate + 7,8-dihydroneopterin  (intracellular)
   Genes: LMJF_18_1030

Genes: DHFR-TS, MetaCyc_G3IU_5148_MONOMER, MetaCyc_G3IU_7860_MONOMER, FPGS, QDPR-1, QDPR-2, QDPR-3, QDPR-4, QDPR-5, QDPR-6, QDPR-7, LMJF_18_1030